# Nucleotide excision repair - Aliiglaciecola sp. LCG003
KEGG pathway alii03420
Organism: Aliiglaciecola sp. LCG003 (Prokaryotes > Bacteria > other Gammaproteobacteria > Aliiglaciecola)
Genes are placed on KEGG's reference pathway by orthology. The organism may not use every step.
Class: Genetic Information Processing > Replication and repair

Genes:
- mfd (QR722_11250): transcription-repair coupling factor [K03723; EC 5.6.2.4]
- uvrA (QR722_01180): excinuclease ABC subunit UvrA [K03701]
- QR722_16425: excinuclease ABC subunit UvrA [K03701]
- uvrB (QR722_13090): excinuclease ABC subunit UvrB [K03702]
- uvrC (QR722_09280): excinuclease ABC subunit UvrC [K03703]
- uvrD (QR722_01065): DNA helicase II [K03657; EC 5.6.2.4]
- polA (QR722_00065): DNA polymerase I [K02335; EC 2.7.7.7]
- ligA (QR722_07700): NAD-dependent DNA ligase LigA [K01972; EC 6.5.1.2]
